Carbohydrate-active enzymes of one genome, by CAZy family (locus or protein name [GenBank protein]).
Glycoside Hydrolases (GH) in 40 proteins; GlycosylTransferases (GT) in 27 proteins; Carbohydrate Esterases (CE) in 11 proteins; Carbohydrate-Binding Modules (CBM) in 4 proteins

GH1
  CWR56_04005 [AUA24641.1]
  CWR56_15465 [AUA26809.1]
  CWR56_15380 [AUA26793.1]
  CWR56_01850 [AUA24245.1]
  CWR56_15560 [AUA26827.1]
  CWR56_15610 [AUA26837.1]
  CWR56_15640 [AUA26843.1]
GH4
  CWR56_15255 [AUA27506.1]
  CWR56_12675 [AUA26281.1]
  CWR56_14645 [AUA26653.1]
  CWR56_04245 [AUA24687.1]
GH5
  CWR56_12870 [AUA26314.1]
  CWR56_18885 [AUA27401.1]
GH13
  CWR56_02150 [AUA24297.1]
  CWR56_15440 [AUA26804.1]
  CWR56_04355 [AUA24709.1]
GH18
  CWR56_06735 [AUA25160.1]
GH23
  CWR56_05120 [AUA24850.1]
  CWR56_11050 [AUA25974.1]
  CWR56_01140 [AUA24111.1]
  CWR56_11910 [AUA26131.1]
GH31
  CWR56_15310 [AUA26779.1]
GH32
  CWR56_08700 [AUA25534.1]
GH38
  CWR56_15020 [AUA26727.1]
  CWR56_12990 [AUA26338.1]
  CWR56_15410 [AUA26799.1]
GH43+CBM91
  CWR56_18890 [AUA27402.1]
GH65
  CWR56_10560 [AUA25887.1]
  CWR56_15635 [AUA26842.1]
GH73
  CWR56_04720 [AUA24779.1]
  CWR56_06055 [AUA25032.1]
  CWR56_10555 [AUA25886.1]
GH113
  CWR56_04710 [AUA24777.1]
GH123
  CWR56_12875 [AUA26315.1]
GH170
  CWR56_15190 [AUA26760.1]
  CWR56_18205 [AUA27329.1]
GH190
  CWR56_02535 [AUA24369.1]
GHnc
  CWR56_10585 [AUA25892.1]
GT1
  CWR56_15580 [AUA26831.1]
GT2
  CWR56_12865 [AUA26313.1]
  CWR56_14060 [AUA26544.1]
  CWR56_01215 [AUA24126.1]
  CWR56_01210 [AUA24125.1]
  CWR56_14070 [AUA26546.1]
  CWR56_14065 [AUA26545.1]
  CWR56_04700 [AUA24775.1]
  CWR56_14080 [AUA26548.1]
  CWR56_16775 [AUA27059.1]
  CWR56_05560 [AUA24937.1]
GT4
  CWR56_14050 [AUA26543.1]
  CWR56_04130 [AUA24665.1]
GT5
  CWR56_04345 [AUA24707.1]
GT28
  CWR56_13815 [AUA26496.1]
  CWR56_13415 (MurG) [AUA26420.1]
  CWR56_18590 [AUA27388.1]
  CWR56_06245 [AUA27461.1]
GT32
  CWR56_14090 [AUA26550.1]
GT35
  CWR56_04350 [AUA24708.1]
GT44
  CWR56_03145 [AUA24477.1]
  CWR56_03130 (TcdB) [AUA24474.1]
GT51
  CWR56_12080 [AUA26164.1]
  CWR56_03815 [AUA24604.1]
GT119
  CWR56_13420 [AUA26421.1]
  CWR56_05230 [AUA24872.1]
GT125
  CWR56_14085 [AUA26549.1]
CE4
  CWR56_07205 [AUA25245.1]
  CWR56_13140 [AUA26366.1]
  CWR56_06790 [AUA25170.1]
  CWR56_16330 [AUA26972.1]
  CWR56_13810 [AUA26495.1]
  CWR56_06720 (PdaA) [AUA25157.1]
  CWR56_07380 [AUA25278.1]
  CWR56_16380 [AUA26982.1]
  CWR56_13785 (PdaA) [AUA26490.1]
CE9
  CWR56_04595 (NagA) [AUA24756.1]
  CWR56_17215 (NagA) [AUA27140.1]
CBM34+GH13
  CWR56_10570 [AUA25889.1]
CBM48+GH13
  CWR56_12770 [AUA26297.1]
CBM50
  CWR56_17810 [AUA27254.1]

The entry described above is Clostridioides difficile W0023a.